Base excision repair - Sinorhizobium sp. CCBAU 05631
KEGG pathway sino03410
Organism: Sinorhizobium sp. CCBAU 05631 (Prokaryotes > Bacteria > Alphaproteobacteria > Sinorhizobium)
Derived from the reference map by orthology, which does not show that the pathway is active here.
Class: Genetic Information Processing > Replication and repair

Genes:
  SS05631_c39230: Endonuclease III [K10773; EC 3.2.2.-, 4.2.99.18]
  SS05631_c27820: Uracil-DNA glycosylase, family 1 [K03648; EC 3.2.2.27]
  SS05631_c06540: A/G-specific adenine glycosylase [K03575; EC 3.2.2.31]
  SS05631_b60910: DNA-3-methyladenine glycosylase II [K03652; EC 3.2.2.21]
  SS05631_c41560: Formamidopyrimidine-DNA glycosylase [K10563; EC 3.2.2.23, 4.2.99.18]
  SS05631_c30470: DNA-3-methyladenine glycosylase II [K01247; EC 3.2.2.21]
  SS05631_c04870: DNA-3-methyladenine glycosylase [K01246; EC 3.2.2.20]
  SS05631_c07690: Uracil-DNA glycosylase, family 4 [K21929; EC 3.2.2.27]
  SS05631_b60850: Uracil-DNA glycosylase, putative family 6 [K21929; EC 3.2.2.27]
  SS05631_c36170: Exodeoxyribonuclease III [K01142; EC 3.1.11.2]
  SS05631_b54200: Exodeoxyribonuclease III [K01142; EC 3.1.11.2]
  SS05631_c13030: Exodeoxyribonuclease III [K01142; EC 3.1.11.2]
  SS05631_c39470: DNA polymerase I [K02335; EC 2.7.7.7]
  SS05631_c13460: Single-stranded-DNA-specific exonuclease RecJ [K07462; EC 3.1.-.-]
  SS05631_c22380: DNA ligase [K01972; EC 6.5.1.2]
